Tetrahydrofolate biosynthesis in Ruminiclostridium cellobioparum subsp. termitidis CT1112

Class: Cofactor biosynthesis. Proteins placed by automatic annotation (unreviewed entries).

Sub-pathway: 2-amino-4-hydroxy-6-hydroxymethyl-7,8-dihydropteridine diphosphate from 7,8-dihydroneopterin triphosphate
Step 3 of 4: dihydroneopterin aldolase (EC 4.1.2.25). Genes: CTER_4613 (S0FFU5)
  7,8-dihydroneopterin = 6-hydroxymethyl-7,8-dihydropterin + glycolaldehyde [RHEA:10540]
Step 4 of 4: 2-amino-4-hydroxy-6-hydroxymethyldihydropteridine diphosphokinase (EC 2.7.6.3). Genes: CTER_4612 (S0FHX1)
  6-hydroxymethyl-7,8-dihydropterin + ATP = (7,8-dihydropterin-6-yl)methyl diphosphate + AMP + H(+) [RHEA:11412]

Sub-pathway: 7,8-dihydrofolate from 2-amino-4-hydroxy-6-hydroxymethyl-7,8-dihydropteridine diphosphate and 4-aminobenzoate
Step 1 of 2: dihydropteroate synthase (EC 2.5.1.15). Genes: CTER_4614 (S0FKE4)
  (7,8-dihydropterin-6-yl)methyl diphosphate + 4-aminobenzoate = 7,8-dihydropteroate + diphosphate [RHEA:19949]

Sub-pathway: 5,6,7,8-tetrahydrofolate from 7,8-dihydrofolate
Step 1 of 1: dihydrofolate reductase (EC 1.5.1.3). Genes: CTER_4636 (S0FM80)
  (6S)-5,6,7,8-tetrahydrofolate + NADP(+) = 7,8-dihydrofolate + NADPH + H(+) [RHEA:15009]
